Protein glycosylation in Saccharomyces kudriavzevii IFO 1802

Class: Protein modification. Proteins placed by automatic annotation (unreviewed entries).

Member: UDP-N-acetylglucosamine--dolichyl-phosphate N-acetylglucosaminephosphotransferase (EC 2.7.8.15). Genes: YBR243C (SKUD_165104, J8QG64)
  a di-trans,poly-cis-dolichyl phosphate + UDP-N-acetyl-alpha-D-glucosamine = an N-acetyl-alpha-D-glucosaminyl-diphospho-di-trans,poly-cis-dolichol + UMP [RHEA:13289]
Member: chitobiosyldiphosphodolichol beta-mannosyltransferase (EC 2.4.1.142). Genes: YBR110W (SKUD_187706, J6EDJ5)
  an N,N'-diacetylchitobiosyl-diphospho-di-trans,poly-cis-dolichol + GDP-alpha-D-mannose = a beta-D-Man-(1->4)-beta-D-GlcNAc-(1->4)-alpha-D-GlcNAc-diphospho-di-trans,poly-cis-dolichol + GDP + H(+) [RHEA:13865]
Member: dolichyl-phosphate-mannose--protein mannosyltransferase (EC 2.4.1.109). Genes: YDL095W (SKUD_110501, J6EGJ5), YDR307W (SKUD_196705, J8TQZ0)
  a di-trans,poly-cis-dolichyl beta-D-mannosyl phosphate + L-seryl-[protein] = 3-O-(alpha-D-mannosyl)-L-seryl-[protein] + a di-trans,poly-cis-dolichyl phosphate + H(+) [RHEA:17377]
  a di-trans,poly-cis-dolichyl beta-D-mannosyl phosphate + L-threonyl-[protein] = 3-O-(alpha-D-mannosyl)-L-threonyl-[protein] + a di-trans,poly-cis-dolichyl phosphate + H(+) [RHEA:53396]
Member: dolichyl-phosphate beta-D-mannosyltransferase (EC 2.4.1.83). Genes: YPR183W (SKUD_143802, J5PJM3)
  a di-trans,poly-cis-dolichyl phosphate + GDP-alpha-D-mannose = a di-trans,poly-cis-dolichyl beta-D-mannosyl phosphate + GDP [RHEA:21184]
Member: dolichyl-P-Glc:Glc2Man9GlcNAc2-PP-dolichol alpha-1,2-glucosyltransferase (EC 2.4.1.256). Genes: YGR227W (SKUD_145303, J4TX18)
  an alpha-D-Glc-(1->3)-alpha-D-Glc-(1->3)-alpha-D-Man-(1->2)-alpha-D-Man-(1->2)-alpha-D-Man-(1->3)-[alpha-D-Man-(1->2)-alpha-D-Man-(1->3)-[alpha-D-Man-(1->2)-alpha-D-Man-(1->6)]-alpha-D-Man-(1->6)]-beta-D-Man-(1->4)-beta-D-GlcNAc-(1->4)-alpha-D-GlcNAc-diphospho-di-trans,poly-cis-dolichol + a di-trans,poly-cis-dolichyl beta-D-glucosyl phosphate = a alpha-D-Glc-(1->2)-alpha-D-Glc-(1->3)-alpha-D-Glc-(1->3)-alpha-D-Man-(1->2)-alpha-D-Man-(1->2)-alpha-D-Man-(1->3)-[alpha-D-Man-(1->2)-alpha-D-Man-(1->3)-[alpha-D-Man-(1->2)-alpha-D-Man-(1->6)]-alpha-D-Man-(1->6)]-beta-D-Man-(1->4)-beta-D-GlcNAc-(1->4)-alpha-D-GlcNAc-diphospho-di-trans,poly-cis-dolichol + a di-trans,poly-cis-dolichyl phosphate + H(+) [RHEA:29543]
Member: dolichyl-P-Glc:Glc1Man9GlcNAc2-PP-dolichol alpha-1,3-glucosyltransferase (EC 2.4.1.265). Genes: YOR067C (SKUD_185404, J5PE62)
  an alpha-D-Glc-(1->3)-alpha-D-Man-(1->2)-alpha-D-Man-(1->2)-alpha-D-Man-(1->3)-[alpha-D-Man-(1->2)-alpha-D-Man-(1->3)-[alpha-D-Man-(1->2)-alpha-D-Man-(1->6)]-alpha-D-Man-(1->6)]-beta-D-Man-(1->4)-beta-D-GlcNAc-(1->4)-alpha-D-GlcNAc-diphospho-di-trans,poly-cis-dolichol + a di-trans,poly-cis-dolichyl beta-D-glucosyl phosphate = an alpha-D-Glc-(1->3)-alpha-D-Glc-(1->3)-alpha-D-Man-(1->2)-alpha-D-Man-(1->2)-alpha-D-Man-(1->3)-[alpha-D-Man-(1->2)-alpha-D-Man-(1->3)-[alpha-D-Man-(1->2)-alpha-D-Man-(1->6)]-alpha-D-Man-(1->6)]-beta-D-Man-(1->4)-beta-D-GlcNAc-(1->4)-alpha-D-GlcNAc-diphospho-di-trans,poly-cis-dolichol + a di-trans,poly-cis-dolichyl phosphate + H(+) [RHEA:31307]
Member: ditrans,polycis-polyprenyl diphosphate synthase [(2E,6E)-farnesyl diphosphate specific] (EC 2.5.1.87). Genes: YDL193W (SKUD_173203, J5PNX7)
  n isopentenyl diphosphate + (2E,6E)-farnesyl diphosphate = a di-trans,poly-cis-polyprenyl diphosphate + n diphosphate [RHEA:53008]
Member: polyprenal reductase (EC 1.3.1.94). Genes: YIL049W (SKUD_123602, J4TV15)
  a di-trans,poly-cis-dolichal + NADP(+) = a di-trans,poly-cis-polyprenal + NADPH + H(+) [RHEA:80727]
Other members. Genes: YOR103C (SKUD_201809, J4U287), YJL002C (SKUD_168604, J5PQF2), YOR002W (SKUD_189006, J5RI72), YGR036C (SKUD_192605, J6ECH8)
